KDO(2)-lipid A biosynthesis in Enterobacillus tribolii

Class: Glycolipid biosynthesis. Proteins placed by automatic annotation (unreviewed entries).

Sub-pathway: KDO(2)-lipid A from CMP-3-deoxy-D-manno-octulosonate and lipid IV(A)
Step 3 of 4: Kdo2-lipid IVA acyltransferase (EC 2.3.1.241). Genes: lpxL (C8D90_102237, A0A370R1H6)
  an alpha-Kdo-(2->4)-alpha-Kdo-(2->6)-lipid IVA + a fatty acyl-[ACP] = an alpha-Kdo-(2->4)-alpha-Kdo-(2->6)-(acyl)-lipid IVA + holo-[ACP] [RHEA:69396]
Step 4 of 4: acyl-Kdo2-lipid IVA acyltransferase (EC 2.3.1.243). Genes: lpxM (C8D90_101812, A0A370R4K9)
  an alpha-Kdo-(2->4)-alpha-Kdo-(2->6)-(acyl)-lipid IVA + a fatty acyl-[ACP] = an alpha-Kdo-(2->4)-alpha-Kdo-(2->6)-lipid A + holo-[ACP] [RHEA:69400]

Not placed at a step:
Other members. Genes: acpP (C8D90_101268, A0A370R324)
